Nucleotide metabolism > purines
Elaeis guineensis, MapMan bin assignment (PLAZA 5.0)

Identifier: 6.1
Parent bin: Nucleotide metabolism
Child terms with annotated genes: Nucleotide metabolism > purines > ribonucleotide (RN) anabolism (14); Nucleotide metabolism > purines > GMP biosynthesis (7); Nucleotide metabolism > purines > salvage pathway (6); Nucleotide metabolism > purines > phosphotransfers (14); Nucleotide metabolism > purines > catabolism (12); Nucleotide metabolism > purines > extracellular ATP (13)

Nucleotide metabolism > purines > ribonucleotide (RN) anabolism (14):
p5.00_sc00051_p0002 p5.00_sc00045_p0041 p5.00_sc00001_p0155 p5.00_sc00063_p0075 p5.00_sc01502_p0001 p5.00_sc00068_p0086 p5.00_sc00007_p0231 p5.00_sc00042_p0120 p5.00_sc00060_p0028 p5.00_sc00263_p0005 p5.00_sc00025_p0069 p5.00_sc00034_p0091 p5.00_sc00635_p0002 p5.00_sc00354_p0005

Nucleotide metabolism > purines > GMP biosynthesis (7):
p5.00_sc00197_p0035, p5.00_sc00332_p0017, p5.00_sc00032_p0083, p5.00_sc00017_p0162, p5.00_sc00002_p0086, p5.00_sc00121_p0024, p5.00_sc00033_p0041

Nucleotide metabolism > purines > salvage pathway (6):
- p5.00_sc00433_p0001
- p5.00_sc00023_p0012
- p5.00_sc00043_p0009
- p5.00_sc00205_p0040
- p5.00_sc00002_p0245
- p5.00_sc00071_p0094

Nucleotide metabolism > purines > phosphotransfers (14):
p5.00_sc00006_p0049, p5.00_sc00017_p0046, p5.00_sc00037_p0023, p5.00_sc00051_p0112, p5.00_sc00072_p0096, p5.00_sc00074_p0070, p5.00_sc00074_p0071, p5.00_sc00127_p0029, p5.00_sc00192_p0023, p5.00_sc00762_p0001, p5.00_sc00762_p0002, p5.00_sc00780_p0001, p5.00_sc00970_p0002, p5.00_sc01259_p0003

Nucleotide metabolism > purines > catabolism (12):
- p5.00_sc00010_p0008
- p5.00_sc00023_p0178
- p5.00_sc00023_p0237
- p5.00_sc00027_p0012
- p5.00_sc00030_p0100
- p5.00_sc00042_p0133
- p5.00_sc00137_p0003
- p5.00_sc00148_p0031
- p5.00_sc00279_p0004
- p5.00_sc00423_p0001
- p5.00_sc00503_p0001
- p5.00_sc01843_p0002

Nucleotide metabolism > purines > extracellular ATP (13):
p5.00_sc00054_p0127, p5.00_sc00033_p0108, p5.00_sc00214_p0014, p5.00_sc00049_p0005, p5.00_sc00212_p0003, p5.00_sc00212_p0004, p5.00_sc00003_p0413, p5.00_sc00002_p0500, p5.00_sc00040_p0045, p5.00_sc00006_p0003, p5.00_sc00018_p0187, p5.00_sc00154_p0007, p5.00_sc00212_p0002
